Pyridoxal 5'-phosphate salvage in Streptomyces mutabilis

Class: Cofactor metabolism. Proteins placed by automatic annotation (unreviewed entries).

Sub-pathway: pyridoxal 5'-phosphate from pyridoxine 5'-phosphate
Step 1 of 1: pyridoxal 5'-phosphate synthase (EC 1.4.3.5). Genes: pdxH (FM21_27700, A0A086N061)
  pyridoxine 5'-phosphate + O2 = pyridoxal 5'-phosphate + H2O2 [RHEA:15149]
  pyridoxamine 5'-phosphate + O2 + H2O = pyridoxal 5'-phosphate + H2O2 + NH4(+) [RHEA:15817]
